# Amino sugar and nucleotide sugar metabolism - Desulfoglaeba alkanexedens
KEGG pathway dax00520
Organism: Desulfoglaeba alkanexedens (Prokaryotes > Bacteria > Thermodesulfobacteriota > Desulfoglaeba)
The steps and any description are KEGG's general ones. This genome's genes are matched to them by orthology.
Class: Metabolism > Glycan biosynthesis and metabolism

UDP-MurNAc biosynthesis, Fru-6P => UDP-MurNAc (module M00995, complete in this genome):
Step 1: D-Fructose 6-phosphate => D-Glucosamine 6-phosphate. L-Glutamine + D-Fructose 6-phosphate <=> L-Glutamate + D-Glucosamine 6-phosphate (R00768, EC 2.6.1.16). Catalysed by glutamine---fructose-6-phosphate transaminase (isomerizing): glmS (FDQ92_06300).
Step 2: D-Glucosamine 6-phosphate <=> alpha-D-Glucosamine 1-phosphate. alpha-D-Glucosamine 1-phosphate <=> D-Glucosamine 6-phosphate (R02060, EC 5.4.2.10). Catalysed by phosphoglucosamine mutase: FDQ92_12155.
Step 3: alpha-D-Glucosamine 1-phosphate => N-Acetyl-alpha-D-glucosamine 1-phosphate. Acetyl-CoA + alpha-D-Glucosamine 1-phosphate <=> CoA + N-Acetyl-alpha-D-glucosamine 1-phosphate (R05332, EC 2.3.1.157). Catalysed by bifunctional UDP-N-acetylglucosamine pyrophosphorylase / glucosamine-1-phosphate N-acetyltransferase: FDQ92_01045, FDQ92_14570.
Step 4: N-Acetyl-alpha-D-glucosamine 1-phosphate => UDP-N-acetyl-alpha-D-glucosamine. UTP + N-Acetyl-alpha-D-glucosamine 1-phosphate <=> Diphosphate + UDP-N-acetyl-alpha-D-glucosamine (R00416, EC 2.7.7.23). Catalysed by bifunctional UDP-N-acetylglucosamine pyrophosphorylase / glucosamine-1-phosphate N-acetyltransferase: FDQ92_01045, FDQ92_14570.
Step 5: UDP-N-acetyl-alpha-D-glucosamine => UDP-N-acetyl-3-(1-carboxyvinyl)-D-glucosamine. Phosphoenolpyruvate + UDP-N-acetyl-alpha-D-glucosamine <=> UDP-N-acetyl-3-(1-carboxyvinyl)-D-glucosamine + Orthophosphate (R00660, EC 2.5.1.7). Catalysed by UDP-N-acetylglucosamine 1-carboxyvinyltransferase: murA (FDQ92_05340).
Step 6: UDP-N-acetyl-3-(1-carboxyvinyl)-D-glucosamine => UDP-N-acetylmuramate. UDP-N-acetylmuramate + NAD+ <=> UDP-N-acetyl-3-(1-carboxyvinyl)-D-glucosamine + NADH + H+ (R03191, EC 1.3.1.98). Catalysed by UDP-N-acetylmuramate dehydrogenase: murB (FDQ92_09970). Alternatively: UDP-N-acetylmuramate + NADP+ <=> UDP-N-acetyl-3-(1-carboxyvinyl)-D-glucosamine + NADPH + H+ (R03192, EC 1.3.1.98). Catalysed by UDP-N-acetylmuramate dehydrogenase: murB.

UDP-GlcA/GalA biosynthesis, UDP-Glc => UDP-GlcA => UDP-GalA (module M00999, complete in this genome):
Step 1: UDP-glucose => UDP-glucuronate. UDP-glucose + H2O + 2 NAD+ <=> UDP-glucuronate + 2 NADH + 2 H+ (R00286, EC 1.1.1.22). Catalysed by UDPglucose 6-dehydrogenase: FDQ92_07585.
Step 2: UDP-glucuronate <=> UDP-D-galacturonate (R01385, EC 5.1.3.6). Catalysed by UDP-glucuronate 4-epimerase: FDQ92_00155.

UDP-Glc biosynthesis, Glc => UDP-Glc (module M00549, partly present):
Step 1: alpha-D-Glucose => alpha-D-Glucose 6-phosphate. ATP + alpha-D-Glucose <=> ADP + alpha-D-Glucose 6-phosphate (R01786, EC 2.7.1.2). Catalysed by glucokinase: FDQ92_14270.
Step 2: alpha-D-Glucose 6-phosphate <=> D-Glucose 1-phosphate. D-Glucose 1-phosphate <=> alpha-D-Glucose 6-phosphate (R00959, EC 5.4.2.2). Catalysed by phosphoglucomutase: FDQ92_06690; phosphomannomutase / phosphoglucomutase: FDQ92_06505.
Step 3: D-Glucose 1-phosphate <=> UDP-glucose. Reaction R00289. No gene is listed for this step.

GDP-Man biosynthesis, Man => GDP-Man (module M01015, partly present):
Step 1: D-Mannose => D-Mannose 6-phosphate. Reaction R01326. No gene is listed for this step.
Step 2: D-Mannose 6-phosphate <=> D-Mannose 1-phosphate (R01818, EC 5.4.2.8). Catalysed by phosphomannomutase / phosphoglucomutase: FDQ92_06505.
Step 3: D-Mannose 1-phosphate <=> GDP-mannose. GTP + D-Mannose 1-phosphate <=> Diphosphate + GDP-mannose (R00885, EC 2.7.7.13). Catalysed by mannose-1-phosphate guanylyltransferase: FDQ92_12625; mannose-1-phosphate guanylyltransferase: FDQ92_07355, FDQ92_06520.

Further reactions:
* N-Acetylmuramate => N-Acetylmuramic acid alpha-1-phosphate. N-Acetylmuramate + ATP <=> N-Acetylmuramic acid alpha-1-phosphate + ADP (R11024, EC 2.7.1.221). Catalysed by N-acetylmuramate 1-kinase: FDQ92_12630.
* UDP-D-xylose <=> UDP-L-arabinose. UDP-L-arabinose <=> UDP-D-xylose (R01473, EC 5.1.3.5). Catalysed by UDP-arabinose 4-epimerase: galE (FDQ92_04960).
* alpha-D-Galactose 1-phosphate <=> UDP-alpha-D-galactose. UDP-glucose + alpha-D-Galactose 1-phosphate <=> D-Glucose 1-phosphate + UDP-alpha-D-galactose (R00955, EC 2.7.7.12). Catalysed by UDPglucose--hexose-1-phosphate uridylyltransferase: FDQ92_06685.
* UDP-glucose <=> UDP-alpha-D-galactose (R00291, EC 5.1.3.2). Catalysed by UDP-glucose 4-epimerase: FDQ92_00530, FDQ92_06495, FDQ92_03750, FDQ92_03765.
* UDP-N-acetyl-alpha-D-glucosamine <=> UDP-N-acetyl-D-mannosamine (R00420, EC 5.1.3.14). Catalysed by UDP-N-acetylglucosamine 2-epimerase (non-hydrolysing): FDQ92_00580.
* N-Acetyl-D-glucosamine => N-Acetyl-alpha-D-glucosamine 1-phosphate. N-Acetyl-D-glucosamine + ATP <=> N-Acetyl-alpha-D-glucosamine 1-phosphate + ADP (R08968, EC 2.7.1.162, 2.7.1.-). Catalysed by N-acetylmuramate 1-kinase: FDQ92_12630.
* Chitobiose => N-Acetyl-D-glucosamine. Chitobiose + H2O <=> 2 N-Acetyl-D-glucosamine (R00022, EC 3.2.1.52). Catalysed by beta-N-acetylhexosaminidase: FDQ92_12620.
* alpha-D-Glucose 6-phosphate <=> beta-D-Fructose 6-phosphate (R02740, EC 5.3.1.9). Catalysed by glucose-6-phosphate isomerase: FDQ92_05580.
* alpha-D-Glucose 6-phosphate <=> D-Fructose 6-phosphate (R13199, EC 5.3.1.9). Catalysed by glucose-6-phosphate isomerase: FDQ92_05580.
* D-Glucose 1-phosphate <=> ADP-glucose. ATP + D-Glucose 1-phosphate <=> Diphosphate + ADP-glucose (R00948, EC 2.7.7.27). Catalysed by glucose-1-phosphate adenylyltransferase: glgC (FDQ92_09815).
* D-Mannose => D-Mannose 6-phosphate. Protein N(pi)-phospho-L-histidine + D-Mannose <=> Protein histidine + D-Mannose 6-phosphate (R02630, EC 2.7.1.191). Catalysed by mannose PTS system EIIA component: FDQ92_13345.
* GDP-mannose <=> GDP-L-galactose (R00889, EC 5.1.3.18). Catalysed by GDP-D-mannose 3', 5'-epimerase: FDQ92_00695.
* GDP-mannose <=> GDP-L-gulose (R07672, EC 5.1.3.18). Catalysed by GDP-D-mannose 3', 5'-epimerase: FDQ92_00695.

Other genes on the map:
* FDQ92_06500: nucleotide sugar dehydrogenase [K13015; EC 1.1.1.136]
* FDQ92_14475: DegT/DnrJ/EryC1/StrS family aminotransferase [K13017; EC 2.6.1.98]
* arnA (FDQ92_14880): bifunctional UDP-4-amino-4-deoxy-L-arabinose formyltransferase/UDP-glucuronic acid oxidase ArnA [K10011; EC 2.1.2.13, 1.1.1.305]
* arnB (FDQ92_14870): UDP-4-amino-4-deoxy-L-arabinose aminotransferase [K07806; EC 2.6.1.87]
* FDQ92_14875: glycosyltransferase [K10012; EC 2.4.2.53]
* FDQ92_14885: 4-deoxy-4-formamido-L-arabinose-phosphoundecaprenol deformylase [K13014; EC 3.5.1.-]
* rfbG (FDQ92_00550): CDP-glucose 4,6-dehydratase [K01709; EC 4.2.1.45]

Modules complete in this genome:
* UDP-GlcNAc biosynthesis, prokaryotes, Fru-6P => UDP-GlcNAc (M00909)
* UDP-MurNAc biosynthesis, Fru-6P => UDP-MurNAc (M00995)
* UDP-GlcA/GalA biosynthesis, UDP-Glc => UDP-GlcA => UDP-GalA (M00999)
